A KEGG organism pathway
Organism: Aphelocoma coerulescens (scrub jay) (Eukaryotes > Animals > Birds > Passeriformes)
Genes are placed on KEGG's reference pathway by orthology. The organism may not use every step.
Only part of this genome's gene assignments is listed here.

Reaction sequence 1:
(1) Propanoyl-CoA => (S)-Methylmalonyl-CoA. ATP + Propanoyl-CoA + HCO3- <=> ADP + Orthophosphate + (S)-Methylmalonyl-CoA (R01859, EC 6.4.1.3). Catalysed by propionyl-CoA carboxylase alpha subunit: PCCA (138106722); propionyl-CoA carboxylase beta subunit: PCCB (138114615).
(2) (S)-Methylmalonyl-CoA => (R)-Methylmalonyl-CoA. (R)-Methylmalonyl-CoA <=> (S)-Methylmalonyl-CoA (R02765, EC 5.1.99.1). Catalysed by methylmalonyl-CoA/ethylmalonyl-CoA epimerase: MCEE (138116686).
(3) (R)-Methylmalonyl-CoA <=> Succinyl-CoA (R00833, EC 5.4.99.2). Catalysed by methylmalonyl-CoA mutase: MMUT (138108732).

Reaction sequence 2 (genes listed for only part of it):
(1) D-Ribulose 1,5-bisphosphate => 2-Phosphoglycolate + 3-Phospho-D-glycerate. Reaction R03140.
(2) 2-Phosphoglycolate => Glycolate. 2-Phosphoglycolate + H2O <=> Glycolate + Orthophosphate (R01334, EC 3.1.3.18). Catalysed by phosphoglycolate phosphatase: PGP (138118880).
(3) Glycolate + Oxygen <=> Glyoxylate + Hydrogen peroxide (R00475, EC 1.1.3.15). Catalysed by (S)-2-hydroxy-acid oxidase: HAO1 (138107576), HAO2 (138112276).
(4) Hydrogen peroxide => Oxygen. 2 Hydrogen peroxide <=> Oxygen + 2 H2O (R00009, EC 1.11.1.6). Catalysed by catalase: CAT (138111134).
(5) From the product of step 3: Glyoxylate + L-Glutamate => 2-Oxoglutarate + Glycine. Glycine + 2-Oxoglutarate <=> Glyoxylate + L-Glutamate (R00372, EC 2.6.1.44). Catalysed by alanine-glyoxylate transaminase / (R)-3-amino-2-methylpropionate-pyruvate transaminase: AGXT2 (138102950); alanine-glyoxylate transaminase / serine-glyoxylate transaminase / serine-pyruvate transaminase: AGXT (138114747).
  Alternative to step 5: Glyoxylate => Glycine. L-Alanine + Glyoxylate <=> Pyruvate + Glycine (R00369, EC 2.6.1.44). Catalysed by alanine-glyoxylate transaminase / (R)-3-amino-2-methylpropionate-pyruvate transaminase: AGXT2; alanine-glyoxylate transaminase / serine-glyoxylate transaminase / serine-pyruvate transaminase: AGXT.
(6) Glycine => L-Serine. 5,10-Methylenetetrahydrofolate + Glycine + H2O <=> Tetrahydrofolate + L-Serine (R00945, EC 2.1.2.1). Catalysed by glycine hydroxymethyltransferase: SHMT2 (138099989), SHMT1 (138118772).
(7) L-Serine + Glyoxylate <=> Hydroxypyruvate + Glycine (R00588, EC 2.6.1.45). Catalysed by alanine-glyoxylate transaminase / serine-glyoxylate transaminase / serine-pyruvate transaminase: AGXT.
(8) Hydroxypyruvate => D-Glycerate. D-Glycerate + NAD+ <=> Hydroxypyruvate + NADH + H+ (R01388, EC 1.1.1.81). Catalysed by glyoxylate/hydroxypyruvate reductase: GRHPR (138103816). Alternatively: D-Glycerate + NADP+ <=> Hydroxypyruvate + NADPH + H+ (R01392, EC 1.1.1.79, 1.1.1.81). Catalysed by glyoxylate/hydroxypyruvate reductase: GRHPR.
(9) D-Glycerate => 3-Phospho-D-glycerate. Reaction R01514.
(10) From the product of step 7: Glycine => Ammonia. Glycine + Tetrahydrofolate + NAD+ <=> 5,10-Methylenetetrahydrofolate + Ammonia + CO2 + NADH + H+ (R01221, EC 1.4.1.27). Catalysed by glycine cleavage system P protein (glycine dehydrogenase): GLDC (138103109); dihydrolipoyl dehydrogenase: DLD (138098404); glycine cleavage system T protein (aminomethyltransferase): AMT (138117520); glycine cleavage system H protein: GCSH (138116875).

Reaction sequence 3 (genes listed for only part of it):
(1) Acetyl-CoA + Oxaloacetate <=> Citrate. Citrate + CoA <=> Acetyl-CoA + H2O + Oxaloacetate (R00351, EC 2.3.3.1). Catalysed by citrate synthase: CS (138100017).
(2) Citrate <=> cis-Aconitate. Citrate <=> cis-Aconitate + H2O (R01325, EC 4.2.1.3). Catalysed by aconitate hydratase: ACO1 (138102928), ACO2 (138104005).
(3) cis-Aconitate <=> Isocitrate. Isocitrate <=> cis-Aconitate + H2O (R01900, EC 4.2.1.3). Catalysed by aconitate hydratase: ACO1, ACO2.
(4) Isocitrate => Glyoxylate. Reaction R00479.
(5) Acetyl-CoA + Glyoxylate => (S)-Malate. Reaction R00472 or R00473 then R10612.
(6) (S)-Malate <=> Oxaloacetate. (S)-Malate + NAD+ <=> Oxaloacetate + NADH + H+ (R00342, EC 1.1.1.37). Catalysed by malate dehydrogenase: MDH1 (138107640); malate dehydrogenase: MDH2 (138120566).

Further reactions:
  Acetyl-CoA => Acetoacetyl-CoA. 2 Acetyl-CoA <=> CoA + Acetoacetyl-CoA (R00238, EC 2.3.1.9). Catalysed by acetyl-CoA C-acetyltransferase: ACAT2 (138108279), ACAT1 (138109947).
  (2S)-Ethylmalonyl-CoA <=> (2R)-Ethylmalonyl-CoA (R09979, EC 5.1.99.1). Catalysed by methylmalonyl-CoA/ethylmalonyl-CoA epimerase: MCEE.
  Glycolate <=> Glyoxylate. Glycolate + NADP+ <=> Glyoxylate + NADPH + H+ (R00465, EC 1.1.1.79). Catalysed by glyoxylate/hydroxypyruvate reductase: GRHPR.
  L-Glutamate => L-Glutamine. ATP + L-Glutamate + Ammonia <=> ADP + Orthophosphate + L-Glutamine (R00253, EC 6.3.1.2). Catalysed by glutamine synthetase: GLUL (138113946), 138119680.
  Hydroxypyruvate <=> 2-Hydroxy-3-oxopropanoate (R01394, EC 5.3.1.22). Catalysed by hydroxypyruvate isomerase: HYI (138114063).
  D-Glycerate => 2-Phospho-D-glycerate. D-Glycerate + ATP <=> 2-Phospho-D-glycerate + ADP (R08572, EC 2.7.1.165). Catalysed by glycerate 2-kinase: GLYCTK (138117641).
  Acetate => Acetyl-CoA. ATP + Acetate + CoA <=> AMP + Diphosphate + Acetyl-CoA (R00235, EC 6.2.1.1). Catalysed by acetyl-CoA synthetase: ACSS1 (138107672), 138111686, ACSS2 (138121206).
  4-Hydroxy-2-oxoglutarate <=> Pyruvate + Glyoxylate (R00470, EC 4.1.3.16). Catalysed by 4-hydroxy-2-oxoglutarate aldolase: HOGA1 (138112847).
  N-Formylderivatives => Formate. L-Formylkynurenine + H2O <=> Formate + L-Kynurenine (R01959, EC 3.5.1.9). Catalysed by arylformamidase: AFMID (138120121).

Name of this pathway: Glyoxylate and dicarboxylate metabolism - Aphelocoma coerulescens (scrub jay)
KEGG pathway acoe00630
Class: Metabolism > Carbohydrate metabolism

Modules complete in this genome:
  Propanoyl-CoA metabolism, propanoyl-CoA => succinyl-CoA (M00741)
  Glycine cleavage system (M00621)
